5-methoxycarbonylmethyl-2-thiouridine-tRNA biosynthesis in Cryomyces minteri

Class: tRNA modification. Proteins placed by automatic annotation (unreviewed entries).

Member: molybdopterin-synthase adenylyltransferase (EC 2.7.7.80); molybdopterin synthase sulfurtransferase (EC 2.8.1.11). Genes: uba4 (B0A49_09644, A0A4U0WNL8), uba4 (B0A49_08703, A0A4U0WQY2)
  [molybdopterin-synthase sulfur-carrier protein]-C-terminal Gly-Gly + ATP + H(+) = [molybdopterin-synthase sulfur-carrier protein]-C-terminal Gly-Gly-AMP + diphosphate [RHEA:43616]
  [molybdopterin-synthase sulfur-carrier protein]-C-terminal Gly-Gly-AMP + S-sulfanyl-L-cysteinyl-[cysteine desulfurase] + AH2 = [molybdopterin-synthase sulfur-carrier protein]-C-terminal-Gly-aminoethanethioate + L-cysteinyl-[cysteine desulfurase] + A + AMP + 2 H(+) [RHEA:48612]
Member: tRNA carboxymethyluridine synthase (EC 2.3.1.311). Genes: B0A49_04376 (A0A4U0X6G2), B0A49_01204 (A0A4U0XKM3)
  uridine(34) in tRNA + acetyl-CoA + S-adenosyl-L-methionine + H2O = 5-(carboxymethyl)uridine(34) in tRNA + 5'-deoxyadenosine + L-methionine + CoA + 2 H(+) [RHEA:61020]
Other members. Genes: B0A49_07588 (A0A4U0WQB0), B0A49_12395 (A0A4U0WTW7), B0A49_07266 (A0A4U0X018), B0A49_05884 (A0A4U0X498), B0A49_02597 (A0A4U0XFR8), URM1 (B0A49_02596, A0A4U0XG30), B0A49_03847 (A0A4U0XMF0), B0A49_01035 (A0A4U0XPS8), B0A49_01031 (A0A4U0XSJ1), B0A49_10984 (A0A4V5NDE1), NCS6 (B0A49_02976, A0A4V5NHF6)
